MapMan bin: Protein homeostasis > proteolysis > metallopeptidase activities > carboxypeptidase activities > M28-class carboxypeptidase
Species: Cucumis sativus L.
Database: MapMan bin assignment (PLAZA 5.0)
Identifier: 19.4.5.7.3
Parent bin: Protein homeostasis > proteolysis > metallopeptidase activities > carboxypeptidase activities

Genes assigned to this bin (3):
- CsaV3_3G038400
- CsaV3_5G036260
- CsaV3_6G032260
